# Streptomycin biosynthesis - Fusobacterium hwasookii
KEGG pathway fhw00521
Organism: Fusobacterium hwasookii (Prokaryotes > Bacteria > Fusobacteriota > Fusobacterium)
Derived from the reference map by orthology, which does not show that the pathway is active here.
Class: Metabolism > Biosynthesis of other secondary metabolites

dTDP-L-Rha biosynthesis, Glc-1P => dTDP-L-Rha (module M00793, complete in this genome)
1. D-Glucose 1-phosphate => dTDP-glucose. dTTP + D-Glucose 1-phosphate <=> Diphosphate + dTDP-glucose (R02328, EC 2.7.7.24). Catalysed by glucose-1-phosphate thymidylyltransferase: RN87_00890.
2. dTDP-glucose => dTDP-4-oxo-6-deoxy-D-glucose. dTDP-glucose <=> dTDP-4-oxo-6-deoxy-D-glucose + H2O (R06513, EC 4.2.1.46). Catalysed by dTDP-glucose 4,6-dehydratase: RN87_00860.
3. dTDP-4-oxo-6-deoxy-D-glucose <=> dTDP-4-dehydro-beta-L-rhamnose (R06514, EC 5.1.3.13). Catalysed by dTDP-4-dehydrorhamnose 3,5-epimerase: RN87_01010.
4. dTDP-4-dehydro-beta-L-rhamnose => dTDP-L-rhamnose. dTDP-L-rhamnose + NADP+ <=> dTDP-4-dehydro-beta-L-rhamnose + NADPH + H+ (R02777, EC 1.1.1.133). Catalysed by dTDP-4-dehydrorhamnose reductase: RN87_01005.

Further reactions
  D-Glucose 1-phosphate <=> D-Glucose 6-phosphate (R08639, EC 5.4.2.2). Catalysed by phosphoglucomutase: RN87_05820.
  D-Glucose => D-Glucose 6-phosphate. ATP + D-Glucose <=> ADP + D-Glucose 6-phosphate (R00299, EC 2.7.1.2). Catalysed by glucokinase: RN87_08620.

Modules complete in this genome
  dTDP-L-Rha biosynthesis, Glc-1P => dTDP-L-Rha (M00793)
